Organism: Pacificibacter marinus. Proteins placed by automatic annotation (unreviewed entries).

Other members. Genes: acpP_1 (PAM7971_00994, A0A1Y5RV32)

Pathway: KDO(2)-lipid A biosynthesis (glycolipid biosynthesis) in Pacificibacter marinus.
